Hexose metabolism in Pseudoduganella ginsengisoli

Class: Carbohydrate metabolism. Proteins placed by automatic annotation (unreviewed entries).

Member: aldose 1-epimerase (EC 5.1.3.3). Genes: GM668_05385 (A0A6L6PX16)
  alpha-D-glucose = beta-D-glucose [RHEA:10264]
